# Citrate cycle (TCA cycle) - Olea europaea var. sylvestris (wild olive)
KEGG pathway oeu00020
Organism: Olea europaea var. sylvestris (wild olive) (Eukaryotes > Plants > Eudicots > Olive family)
The steps and any description are KEGG's general ones. This genome's genes are matched to them by orthology.
Class: Metabolism > Carbohydrate metabolism

The citrate cycle (TCA cycle, Krebs cycle) is an important aerobic pathway for the final steps of the oxidation of carbohydrates and fatty acids. The cycle starts with acetyl-CoA, the activated form of acetate, derived from glycolysis and pyruvate oxidation for carbohydrates and from beta oxidation of fatty acids. The two-carbon acetyl group in acetyl-CoA is transferred to the four-carbon compound of oxaloacetate to form the six-carbon compound of citrate. In a series of reactions two carbons in citrate are oxidized to CO2 and the reaction pathway supplies NADH for use in the oxidative phosphorylation and other metabolic processes. The pathway also supplies important precursor metabolites including 2-oxoglutarate. At the end of the cycle the remaining four-carbon part is transformed back to oxaloacetate. According to the genome sequence data, many organisms seem to lack genes for the full cycle, but contain genes for specific segments.

[Citrate cycle, first carbon oxidation, oxaloacetate => 2-oxoglutarate (module M00010, complete in this genome)]
(1) Oxaloacetate + Acetyl-CoA <=> Citrate. Citrate + CoA <=> Acetyl-CoA + H2O + Oxaloacetate (R00351, EC 2.3.3.1). Catalysed by citrate synthase: 111402344, 111370954, 111386916, 111380935, 111383696.
(2) Citrate <=> Isocitrate. Citrate <=> cis-Aconitate + H2O (R01325, EC 4.2.1.3). Catalysed by aconitate hydratase: 111371419, 111395672. Then: Isocitrate <=> cis-Aconitate + H2O (R01900, EC 4.2.1.3). Catalysed by aconitate hydratase: 111371419, 111395672. Alternatively: Citrate <=> Isocitrate (R01324, EC 4.2.1.3). Catalysed by aconitate hydratase: 111371419, 111395672.
(3) Isocitrate => 2-Oxoglutarate. Isocitrate + NADP+ <=> Oxalosuccinate + NADPH + H+ (R01899, EC 1.1.1.42). Catalysed by isocitrate dehydrogenase: 111379667, 111386299, 111375278. Then: Oxalosuccinate <=> 2-Oxoglutarate + CO2 (R00268, EC 1.1.1.42). Catalysed by isocitrate dehydrogenase: 111379667, 111386299, 111375278. Alternatively: Isocitrate + NADP+ <=> 2-Oxoglutarate + CO2 + NADPH + H+ (R00267, EC 1.1.1.42). Catalysed by isocitrate dehydrogenase: 111379667, 111386299, 111375278. Alternatively: Isocitrate + NAD+ <=> 2-Oxoglutarate + CO2 + NADH + H+ (R00709, EC 1.1.1.41). Catalysed by isocitrate dehydrogenase (NAD+): 111379282, 111381901, 111402008, 111399926.

[Pyruvate oxidation, pyruvate => acetyl-CoA (module M00307, complete in this genome)]
(1) Pyruvate + Thiamin diphosphate => 2-(alpha-Hydroxyethyl)thiamine diphosphate. Pyruvate + Thiamin diphosphate <=> 2-(alpha-Hydroxyethyl)thiamine diphosphate + CO2 (R00014, EC 1.2.4.1). Catalysed by pyruvate dehydrogenase E1 component subunit alpha: 111377285, 111387935, 111397543, 111409912; pyruvate dehydrogenase E1 component subunit beta: 111370874, 111376292, 111401800, 111368049, 111397099.
(2) 2-(alpha-Hydroxyethyl)thiamine diphosphate + Enzyme N6-(lipoyl)lysine <=> [Dihydrolipoyllysine-residue acetyltransferase] S-acetyldihydrolipoyllysine + Thiamin diphosphate (R03270, EC 1.2.4.1). Catalysed by pyruvate dehydrogenase E1 component subunit alpha: 111377285, 111387935, 111397543, 111409912; pyruvate dehydrogenase E1 component subunit beta: 111370874, 111376292, 111401800, 111368049, 111397099.
(3) [Dihydrolipoyllysine-residue acetyltransferase] S-acetyldihydrolipoyllysine <=> Acetyl-CoA + Enzyme N6-(dihydrolipoyl)lysine. Acetyl-CoA + Enzyme N6-(dihydrolipoyl)lysine <=> CoA + [Dihydrolipoyllysine-residue acetyltransferase] S-acetyldihydrolipoyllysine (R02569, EC 2.3.1.12). Catalysed by pyruvate dehydrogenase E2 component (dihydrolipoyllysine-residue acetyltransferase): 111398007, 111381579, 111386415, 111394387, 111367715, 111405964, 111369602.
  Alternative to steps 1-3: Pyruvate => Acetyl-CoA. Pyruvate + CoA + NAD+ <=> Acetyl-CoA + CO2 + NADH + H+ (R00209, EC 1.2.1.104). Catalysed by pyruvate dehydrogenase E1 component subunit alpha: 111377285, 111387935, 111397543, 111409912; pyruvate dehydrogenase E1 component subunit beta: 111370874, 111376292, 111401800, 111368049, 111397099; dihydrolipoyl dehydrogenase: 111397370, 111389678, 111376811, 111371034, 111379960, 111409974, 111371329; pyruvate dehydrogenase E2 component (dihydrolipoyllysine-residue acetyltransferase): 111398007, 111381579, 111386415, 111394387, 111367715, 111405964, 111369602.
(4) Enzyme N6-(dihydrolipoyl)lysine <=> Enzyme N6-(lipoyl)lysine. Enzyme N6-(dihydrolipoyl)lysine + NAD+ <=> Enzyme N6-(lipoyl)lysine + NADH + H+ (R07618, EC 1.8.1.4). Catalysed by dihydrolipoyl dehydrogenase: 111397370, 111389678, 111376811, 111371034, 111379960, 111409974, 111371329.

[Citrate cycle (TCA cycle, Krebs cycle) (module M00009, partly present)]
(1) Acetyl-CoA + Oxaloacetate <=> Citrate. Reaction R00351 (111402344, 111370954, 111386916, 111380935, 111383696), as in step 1 of module M00010.
(2) Citrate <=> Isocitrate. Reaction R01325 (111371419, 111395672), as in step 2 of module M00010. Then: Reaction R01900 (111371419, 111395672), as in step 2 of module M00010. Alternatively: Reaction R01324 (111371419, 111395672), as in step 2 of module M00010.
(3) Isocitrate => 2-Oxoglutarate. Reaction R01899 (111379667, 111386299, 111375278), as in step 3 of module M00010. Then: Reaction R00268 (111379667, 111386299, 111375278), as in step 3 of module M00010. Alternatively: Reaction R00267 (111379667, 111386299, 111375278), as in step 3 of module M00010. Alternatively: Reaction R00709 (111379282, 111381901, 111402008, 111399926), as in step 3 of module M00010.
(4) 2-Oxoglutarate + Enzyme N6-(lipoyl)lysine => [Dihydrolipoyllysine-residue succinyltransferase] S-succinyldihydrolipoyllysine. 2-Oxoglutarate + Thiamin diphosphate <=> 3-Carboxy-1-hydroxypropyl-ThPP + CO2 (R00621, EC 1.2.4.2). Catalysed by 2-oxoglutarate dehydrogenase E1 component: 111384314. Then: 3-Carboxy-1-hydroxypropyl-ThPP + Enzyme N6-(lipoyl)lysine <=> [Dihydrolipoyllysine-residue succinyltransferase] S-succinyldihydrolipoyllysine + Thiamin diphosphate (R03316, EC 1.2.4.2). Catalysed by 2-oxoglutarate dehydrogenase E1 component: 111384314. Alternatively: 2-Oxoglutarate + Enzyme N6-(lipoyl)lysine <=> [Dihydrolipoyllysine-residue succinyltransferase] S-succinyldihydrolipoyllysine + CO2 (R01700, EC 1.2.4.2). Catalysed by 2-oxoglutarate dehydrogenase E1 component: 111384314.
(5) [Dihydrolipoyllysine-residue succinyltransferase] S-succinyldihydrolipoyllysine <=> Succinyl-CoA + Enzyme N6-(dihydrolipoyl)lysine. Succinyl-CoA + Enzyme N6-(dihydrolipoyl)lysine <=> CoA + [Dihydrolipoyllysine-residue succinyltransferase] S-succinyldihydrolipoyllysine (R02570, EC 2.3.1.61). Catalysed by 2-oxoglutarate dehydrogenase E2 component (dihydrolipoamide succinyltransferase): 111378529, 111398036, 111376510.
(6) Enzyme N6-(dihydrolipoyl)lysine <=> Enzyme N6-(lipoyl)lysine. Reaction R07618 (111397370, 111389678, 111376811, 111371034, 111379960, 111409974, 111371329), as in step 4 of module M00307.
(7) Succinyl-CoA <=> Succinate. GTP + Succinate + CoA <=> GDP + Orthophosphate + Succinyl-CoA (R00432, EC 6.2.1.4). Catalysed by succinyl-CoA synthetase alpha subunit: 111405484, 111382725, 111385338; succinyl-CoA synthetase beta subunit: 111396773. Alternatively: ITP + Succinate + CoA <=> IDP + Orthophosphate + Succinyl-CoA (R00727, EC 6.2.1.4). Catalysed by succinyl-CoA synthetase alpha subunit: 111405484, 111382725, 111385338; succinyl-CoA synthetase beta subunit: 111396773.
(8) Succinate <=> Fumarate. Quinone + Succinate <=> Hydroquinone + Fumarate (R02164, EC 1.3.5.1). Catalysed by succinate dehydrogenase (ubiquinone) flavoprotein subunit: 111407430, 111365449; succinate dehydrogenase (ubiquinone) iron-sulfur subunit: 111404262, 111385552, 111389170, 111392214, 111390381.
(9) Fumarate <=> (S)-Malate. (S)-Malate <=> Fumarate + H2O (R01082, EC 4.2.1.2). Catalysed by fumarate hydratase, class II: 111406362.
(10) (S)-Malate <=> Oxaloacetate. (S)-Malate + NAD+ <=> Oxaloacetate + NADH + H+ (R00342, EC 1.1.1.37). Catalysed by malate dehydrogenase: 111393345, 111410862, 111371598; malate dehydrogenase: 111391600, 111402546, 111382988, 111405257, 111388346, 111412447, 111411968, 111411969, 111397232, 111409457.

[Further reactions]
  Acetyl-CoA + Oxaloacetate <=> Citrate. ATP + Citrate + CoA <=> ADP + Orthophosphate + Acetyl-CoA + Oxaloacetate (R00352, EC 2.3.3.8). Catalysed by ATP citrate (pro-S)-lyase: 111371340, 111371534, 111406346, 111395048, 111396180, 111396181.
  Oxaloacetate => Phosphoenolpyruvate. ATP + Oxaloacetate <=> ADP + Phosphoenolpyruvate + CO2 (R00341, EC 4.1.1.49). Catalysed by phosphoenolpyruvate carboxykinase (ATP): 111371698, 111391683.

[Compounds on the reference map, across all species]
Pyruvate; Acetyl-CoA; 2-Oxoglutarate; Oxaloacetate; Succinate; Thiamin diphosphate; Phosphoenolpyruvate; Succinyl-CoA; Fumarate; (S)-Malate; Citrate; Isocitrate; cis-Aconitate; 2-(alpha-Hydroxyethyl)thiamine diphosphate; Oxalosuccinate; 3-Carboxy-1-hydroxypropyl-ThPP; Enzyme N6-(lipoyl)lysine; Enzyme N6-(dihydrolipoyl)lysine; [Dihydrolipoyllysine-residue succinyltransferase] S-succinyldihydrolipoyllysine; [Dihydrolipoyllysine-residue acetyltransferase] S-acetyldihydrolipoyllysine

[Modules complete in this genome]
  Citrate cycle, first carbon oxidation, oxaloacetate => 2-oxoglutarate (M00010)
  Gluconeogenesis, oxaloacetate => fructose-6P (M00003)
  Pyruvate oxidation, pyruvate => acetyl-CoA (M00307)

[Related pathways]
  Glycolysis / Gluconeogenesis; Ascorbate and aldarate metabolism; Fatty acid biosynthesis; Fatty acid elongation; Fatty acid degradation; Oxidative phosphorylation; Arginine biosynthesis; Alanine, aspartate and glutamate metabolism; Valine, leucine and isoleucine degradation; Tyrosine metabolism; D-Amino acid metabolism; Glyoxylate and dicarboxylate metabolism
